EMBL GEMs Flavobacterium granuli DSM 19729: 4 hydroxyphenylacetate catabolism
Organism: Flavobacterium granuli DSM 19729
4 reactions and 3 genes.
The model file names no subsystems; reactions are grouped by the subsystem or pathway that their identifiers have in BiGG, VMH, KEGG or MetaCyc, so a group may be only a fragment of its pathway.

1. 4 hydroxyphenylacetate 3 monooxygenase FADH2 (4HOXPACMOF), EC 1.14.14.9
   FADH2 + O2 + 4-Hydroxyphenylacetate -> FAD + H2O + 3-4-Dihydroxyphenylacetate  (cytosol)

2. 3 4 dihydroxyphenylacetate 2 3 dioxygenase (DHPDO), EC 1.13.11.15
   O2 + 3-4-Dihydroxyphenylacetate -> H+ + 2-Hydroxy-5-carboxymethylmuconate-Semialdehyde  (cytosol)
   Genes: WP_072942937.1

3. 5 carboxymethyl 2 hydroxymuconate delta isomerase (CMHMI), EC 5.3.3.10
   5-Carboxymethyl-2-hydroxymuconate -> 5-Carboxy-2-oxohept-3-enedioate  (cytosol)
   Genes: WP_072943066.1

4. 5 carboxy 2 oxohept 3 enedioate decarboxylation (OPTCCL)
   H+ + 5-Carboxy-2-oxohept-3-enedioate -> CO2 + 2-Hydroxyhepta-2-4-dienedioate  (cytosol)
   Genes: WP_072944491.1